L-valine biosynthesis in Larkinella terrae

Class: Amino-acid biosynthesis. Proteins placed by automatic annotation (unreviewed entries).

Sub-pathway: L-valine from pyruvate
Step 1 of 4: acetolactate synthase (EC 2.2.1.6). Genes: ilvN (GJJ30_31665, A0A7K0EVN1), ilvB (GJJ30_31660, A0A7K0EVP7)
  2 pyruvate + H(+) = (2S)-2-acetolactate + CO2 [RHEA:25249]
Step 3 of 4: dihydroxy-acid dehydratase (EC 4.2.1.9). Genes: ilvD (GJJ30_31655, A0A7K0EVV6)
  (2R)-2,3-dihydroxy-3-methylbutanoate = 3-methyl-2-oxobutanoate + H2O [RHEA:24809]
  (2R,3R)-2,3-dihydroxy-3-methylpentanoate = (S)-3-methyl-2-oxopentanoate + H2O [RHEA:27694]
Step 4 of 4: branched-chain-amino-acid transaminase (EC 2.6.1.42). Genes: GJJ30_29255 (A0A7K0EUC2)
  L-leucine + 2-oxoglutarate = 4-methyl-2-oxopentanoate + L-glutamate [RHEA:18321]
  L-isoleucine + 2-oxoglutarate = (S)-3-methyl-2-oxopentanoate + L-glutamate [RHEA:24801]
  L-valine + 2-oxoglutarate = 3-methyl-2-oxobutanoate + L-glutamate [RHEA:24813]

Not placed at a step:
Other members. Genes: ilvC (GJJ30_31675, A0A7K0EWM8)
